Chromatin organisation > post-translational histone modification
Brassica rapa, MapMan bin assignment (PLAZA 5.0)

Identifier: 12.3
Parent bin: Chromatin organisation
Child terms with annotated genes: Chromatin organisation > post-translational histone modification > histone acetylation (37); Chromatin organisation > post-translational histone modification > histone deacetylation (42); Chromatin organisation > post-translational histone modification > histone lysine methylation (121); Chromatin organisation > post-translational histone modification > histone arginine methylation (8); Chromatin organisation > post-translational histone modification > histone phosphorylation (14); Chromatin organisation > post-translational histone modification > PRC1 bifunctional histone ubiquitination and methylation reader complex (43)

Chromatin organisation > post-translational histone modification > histone acetylation (37):
BraA01t00160Z BraA01t00252Z BraA01t04088Z BraA02t06471Z BraA02t07249Z BraA02t07251Z BraA03t10381Z BraA03t12946Z BraA03t13528Z BraA04t16456Z BraA04t16589Z BraA04t16621Z BraA05t19061Z BraA06t24428Z BraA06t24575Z BraA06t26211Z BraA06t26284Z BraA06t27525Z BraA07t28063Z BraA07t28522Z BraA07t28605Z BraA07t29067Z BraA07t30377Z BraA07t30891Z BraA07t31922Z
BraA07t31924Z BraA08t34974Z BraA08t35055Z BraA09t36523Z BraA09t36808Z BraA09t39056Z BraA09t39488Z BraA09t41450Z BraA09t42199Z BraA10t43929Z BraA10t44822Z BraSC79t46677Z

Chromatin organisation > post-translational histone modification > histone deacetylation (42):
BraA01t00463Z BraA01t03017Z BraA01t04514Z BraA01t04659Z BraA02t04972Z BraA02t05257Z BraA02t05671Z BraA02t05677Z BraA02t05679Z BraA02t07004Z BraA02t09080Z BraA03t09733Z BraA03t10012Z BraA03t10390Z BraA03t10686Z BraA03t11727Z BraA03t13797Z BraA03t13976Z BraA04t17686Z BraA05t19533Z BraA05t21952Z BraA06t23924Z BraA06t24659Z BraA06t24661Z BraA06t25022Z
BraA06t25025Z BraA06t25265Z BraA06t25932Z BraA06t26580Z BraA07t30756Z BraA07t31218Z BraA07t31612Z BraA08t34920Z BraA09t36371Z BraA09t36462Z BraA09t36593Z BraA09t39994Z BraA09t41319Z BraA09t41933Z BraA10t43903Z BraA10t44878Z BraA10t45276Z

Chromatin organisation > post-translational histone modification > histone lysine methylation (121):
BraA01t00739Z, BraA01t01152Z, BraA01t01217Z, BraA01t01968Z, BraA01t02149Z, BraA01t02355Z, BraA01t02689Z, BraA01t03490Z, BraA01t03513Z, BraA01t04029Z, BraA01t04589Z, BraA02t04885Z, BraA02t04999Z, BraA02t05144Z, BraA02t05858Z, BraA02t05923Z, BraA02t06306Z, BraA02t07487Z, BraA02t07852Z, BraA02t08064Z, BraA02t08999Z, BraA02t09013Z, BraA02t09373Z, BraA03t09915Z, BraA03t10547Z,
BraA03t10595Z, BraA03t10915Z, BraA03t11411Z, BraA03t11676Z, BraA03t11687Z, BraA03t12350Z, BraA03t12351Z, BraA03t12535Z, BraA03t12818Z, BraA03t13215Z, BraA03t13490Z, BraA03t14349Z, BraA03t14827Z, BraA03t15017Z, BraA04t15734Z, BraA04t17122Z, BraA04t17406Z, BraA04t17428Z, BraA04t18168Z, BraA04t18237Z, BraA05t19411Z, BraA05t19433Z, BraA05t19690Z, BraA05t19885Z, BraA05t19943Z,
BraA05t20607Z, BraA05t20842Z, BraA05t20948Z, BraA05t21572Z, BraA05t21680Z, BraA05t21685Z, BraA05t21687Z, BraA05t21688Z, BraA05t21689Z, BraA05t21988Z, BraA05t22789Z, BraA05t23051Z, BraA05t23102Z, BraA06t23434Z, BraA06t23454Z, BraA06t23556Z, BraA06t23766Z, BraA06t23815Z, BraA06t25008Z, BraA06t25785Z, BraA06t26216Z, BraA06t26239Z, BraA06t26436Z, BraA06t27625Z, BraA07t28100Z,
BraA07t28580Z, BraA07t28581Z, BraA07t28601Z, BraA07t30133Z, BraA07t30210Z, BraA07t31764Z, BraA07t31805Z, BraA07t31869Z, BraA08t32377Z, BraA08t33094Z, BraA08t33230Z, BraA08t33264Z, BraA08t33866Z, BraA08t33897Z, BraA08t34770Z, BraA08t35230Z, BraA08t35394Z, BraA08t35415Z, BraA09t35755Z, BraA09t35756Z, BraA09t35808Z, BraA09t36459Z, BraA09t36579Z, BraA09t36893Z, BraA09t37021Z,
BraA09t37229Z, BraA09t37279Z, BraA09t37578Z, BraA09t37872Z, BraA09t39075Z, BraA09t39515Z, BraA09t39667Z, BraA09t40659Z, BraA09t41899Z, BraA09t42203Z, BraA10t42409Z, BraA10t42983Z, BraA10t42985Z, BraA10t43178Z, BraA10t43626Z, BraA10t44579Z, BraA10t44818Z, BraA10t45002Z, BraA10t45023Z, BraA10t45236Z, BraSC90t46706Z

Chromatin organisation > post-translational histone modification > histone arginine methylation (8):
- BraA01t00802Z
- BraA02t08766Z
- BraA03t11062Z
- BraA03t14956Z
- BraA05t22847Z
- BraA06t26776Z
- BraA07t27906Z
- BraA10t44054Z

Chromatin organisation > post-translational histone modification > histone phosphorylation (14):
- BraA01t00519Z
- BraA01t04032Z
- BraA01t04549Z
- BraA02t05437Z
- BraA03t10194Z
- BraA03t12986Z
- BraA04t18848Z
- BraA05t19521Z
- BraA05t22380Z
- BraA05t23082Z
- BraA08t33740Z
- BraA08t35366Z
- BraA09t40948Z
- BraA10t44196Z

Chromatin organisation > post-translational histone modification > PRC1 bifunctional histone ubiquitination and methylation reader complex (43):
BraA01t01229Z BraA01t01290Z BraA01t04195Z BraA02t05084Z BraA02t05402Z BraA02t05576Z BraA02t08890Z BraA03t09600Z BraA03t09842Z BraA03t10169Z BraA03t10321Z BraA03t10981Z BraA03t12856Z BraA03t13456Z BraA03t14398Z BraA03t15156Z BraA04t17847Z BraA04t17861Z BraA05t20416Z BraA05t20426Z BraA05t22602Z BraA06t25352Z BraA06t25353Z BraA06t25356Z BraA06t26563Z
BraA06t26590Z BraA06t27244Z BraA06t27603Z BraA08t33541Z BraA08t34335Z BraA08t35116Z BraA09t36236Z BraA09t37591Z BraA09t37699Z BraA09t37994Z BraA09t38097Z BraA09t41573Z BraA10t42498Z BraA10t42798Z BraA10t42800Z BraA10t44026Z BraA10t44234Z BraA10t45113Z
